L-phenylalanine biosynthesis in Bifidobacterium catulorum

Class: Amino-acid biosynthesis. Proteins placed by automatic annotation (unreviewed entries).

Sub-pathway: phenylpyruvate from prephenate
Step 1 of 1: prephenate dehydratase (EC 4.2.1.51). Genes: DF200_01930 (A0A2U2MU37)
  prephenate + H(+) = 3-phenylpyruvate + CO2 + H2O [RHEA:21648]
